Pathway: Lysine biosynthesis - Alistipes finegoldii
KEGG pathway afd00300
Organism: Alistipes finegoldii (Prokaryotes > Bacteria > Bacteroidota > Alistipes)
Genes are placed on KEGG's reference pathway by orthology. The organism may not use every step.
Class: Metabolism > Amino acid metabolism

Lysine biosynthesis, DAP aminotransferase pathway, aspartate => lysine (module M00527, complete in this genome):
1) L-Aspartate => 4-Phospho-L-aspartate. ATP + L-Aspartate <=> ADP + 4-Phospho-L-aspartate (R00480, EC 2.7.2.4). Catalysed by aspartate kinase: Alfi_0907.
2) 4-Phospho-L-aspartate => L-Aspartate 4-semialdehyde. L-Aspartate 4-semialdehyde + Orthophosphate + NADP+ <=> 4-Phospho-L-aspartate + NADPH + H+ (R02291, EC 1.2.1.11). Catalysed by aspartate-semialdehyde dehydrogenase: Alfi_0902.
3) L-Aspartate 4-semialdehyde => (2S,4S)-4-Hydroxy-2,3,4,5-tetrahydrodipicolinate. L-Aspartate 4-semialdehyde + Pyruvate <=> (2S,4S)-4-Hydroxy-2,3,4,5-tetrahydrodipicolinate + H2O (R10147, EC 4.3.3.7). Catalysed by 4-hydroxy-tetrahydrodipicolinate synthase: Alfi_2891.
4) (2S,4S)-4-Hydroxy-2,3,4,5-tetrahydrodipicolinate => 2,3,4,5-Tetrahydrodipicolinate. 2,3,4,5-Tetrahydrodipicolinate + NAD+ + H2O <=> (2S,4S)-4-Hydroxy-2,3,4,5-tetrahydrodipicolinate + NADH + H+ (R04198, EC 1.17.1.8). Catalysed by 4-hydroxy-tetrahydrodipicolinate reductase: Alfi_3295. Alternatively: 2,3,4,5-Tetrahydrodipicolinate + NADP+ + H2O <=> (2S,4S)-4-Hydroxy-2,3,4,5-tetrahydrodipicolinate + NADPH + H+ (R04199, EC 1.17.1.8). Catalysed by 4-hydroxy-tetrahydrodipicolinate reductase: Alfi_3295.
5) 2,3,4,5-Tetrahydrodipicolinate <=> LL-2,6-Diaminoheptanedioate. LL-2,6-Diaminoheptanedioate + 2-Oxoglutarate <=> 2,3,4,5-Tetrahydrodipicolinate + L-Glutamate + H2O (R07613, EC 2.6.1.83). Catalysed by LL-diaminopimelate aminotransferase: Alfi_3051.
6) LL-2,6-Diaminoheptanedioate <=> meso-2,6-Diaminoheptanedioate (R02735, EC 5.1.1.7). Catalysed by diaminopimelate epimerase: Alfi_1957.
7) meso-2,6-Diaminoheptanedioate => L-Lysine. meso-2,6-Diaminoheptanedioate <=> L-Lysine + CO2 (R00451, EC 4.1.1.20). Catalysed by diaminopimelate decarboxylase: Alfi_3178.

Lysine biosynthesis, succinyl-DAP pathway, aspartate => lysine (module M00016, partly present):
1) L-Aspartate => 4-Phospho-L-aspartate. Reaction R00480 (Alfi_0907), as in step 1 of module M00527.
2) 4-Phospho-L-aspartate => L-Aspartate 4-semialdehyde. Reaction R02291 (Alfi_0902), as in step 2 of module M00527.
3) L-Aspartate 4-semialdehyde => (2S,4S)-4-Hydroxy-2,3,4,5-tetrahydrodipicolinate. Reaction R10147 (Alfi_2891), as in step 3 of module M00527.
4) (2S,4S)-4-Hydroxy-2,3,4,5-tetrahydrodipicolinate => 2,3,4,5-Tetrahydrodipicolinate. Reaction R04198 (Alfi_3295), as in step 4 of module M00527. Alternatively: Reaction R04199 (Alfi_3295), as in step 4 of module M00527.
5) 2,3,4,5-Tetrahydrodipicolinate => N-Succinyl-2-L-amino-6-oxoheptanedioate. Succinyl-CoA + 2,3,4,5-Tetrahydrodipicolinate + H2O <=> CoA + N-Succinyl-2-L-amino-6-oxoheptanedioate (R04365, EC 2.3.1.117). Catalysed by 2,3,4,5-tetrahydropyridine-2,6-dicarboxylate N-succinyltransferase: Alfi_0910.
6) N-Succinyl-2-L-amino-6-oxoheptanedioate <=> N-Succinyl-LL-2,6-diaminoheptanedioate. N-Succinyl-LL-2,6-diaminoheptanedioate + 2-Oxoglutarate <=> N-Succinyl-2-L-amino-6-oxoheptanedioate + L-Glutamate (R04475, EC 2.6.1.17). Catalysed by acetylornithine/N-succinyldiaminopimelate aminotransferase: Alfi_1681.
7) N-Succinyl-LL-2,6-diaminoheptanedioate => LL-2,6-Diaminoheptanedioate. Reaction R02734. No gene is listed for this step.
8) LL-2,6-Diaminoheptanedioate <=> meso-2,6-Diaminoheptanedioate. Reaction R02735 (Alfi_1957), as in step 6 of module M00527.
9) meso-2,6-Diaminoheptanedioate => L-Lysine. Reaction R00451 (Alfi_3178), as in step 7 of module M00527.

Further reactions:
* meso-2,6-Diaminoheptanedioate => UDP-N-acetylmuramoyl-L-alanyl-gamma-D-glutamyl-meso-2,6-diaminopimelate. ATP + UDP-N-acetylmuramoyl-L-alanyl-D-glutamate + meso-2,6-Diaminoheptanedioate <=> ADP + Orthophosphate + UDP-N-acetylmuramoyl-L-alanyl-gamma-D-glutamyl-meso-2,6-diaminopimelate (R02788, EC 6.3.2.13). Catalysed by UDP-N-acetylmuramoyl-L-alanyl-D-glutamate--2,6-diaminopimelate ligase: Alfi_1440.
* UDP-N-acetylmuramoyl-L-alanyl-gamma-D-glutamyl-meso-2,6-diaminopimelate => UDP-N-acetylmuramoyl-L-alanyl-D-glutamyl-6-carboxy-L-lysyl-D-alanyl-D-alanine. ATP + UDP-N-acetylmuramoyl-L-alanyl-gamma-D-glutamyl-meso-2,6-diaminopimelate + D-Alanyl-D-alanine <=> ADP + Orthophosphate + UDP-N-acetylmuramoyl-L-alanyl-D-glutamyl-6-carboxy-L-lysyl-D-alanyl-D-alanine (R04617, EC 6.3.2.10). Catalysed by Alr-MurF fusion protein: Alfi_0326; UDP-N-acetylmuramoyl-tripeptide--D-alanyl-D-alanine ligase: Alfi_2356.
* L-Homoserine <=> L-Aspartate 4-semialdehyde. L-Homoserine + NAD+ <=> L-Aspartate 4-semialdehyde + NADH + H+ (R01773, EC 1.1.1.3). Catalysed by homoserine dehydrogenase: Alfi_3251.
* L-Homoserine <=> L-Aspartate 4-semialdehyde. L-Homoserine + NADP+ <=> L-Aspartate 4-semialdehyde + NADPH + H+ (R01775, EC 1.1.1.3). Catalysed by homoserine dehydrogenase: Alfi_3251.

Modules complete in this genome:
* Lysine biosynthesis, DAP aminotransferase pathway, aspartate => lysine (M00527)
